Phospholipid biosynthesis in Candidatus Syntrophocurvum alkaliphilum

Genome GCF_009734445.1 (Clostridia); 6 of 8 orthologous groups present.

- PlsC, 1-acyl-sn-glycerol-3-phosphate acyltransferase (COG0204; EC 2.3.1.51): SYNTR_RS06150 (WP_156203697.1, 197 aa)
  a 1-acyl-sn-glycero-3-phosphate + an acyl-CoA = a 1,2-diacyl-sn-glycero-3-phosphate + CoA
- CdsA, CDP-diglyceride synthetase (COG0575; EC 2.7.7.41): SYNTR_RS02950 (WP_156203123.1, 265 aa)
  a 1,2-diacyl-sn-glycero-3-phosphate + CTP + H(+) = a CDP-1,2-diacyl-sn-glycerol + diphosphate
- Cls, Phosphatidylserine/phosphatidylglycerophosphate/cardiolipin synthase (COG1502; EC 2.7.8.8): SYNTR_RS01170 (WP_243140208.1, 515 aa)
  a CDP-1,2-diacyl-sn-glycerol + L-serine = a 1,2-diacyl-sn-glycero-3-phospho-L-serine + CMP + H(+)
- Psd, Phosphatidylserine decarboxylase (COG0688; EC 4.1.1.65): SYNTR_RS03990 (WP_156203312.1, 210 aa)
  a 1,2-diacyl-sn-glycero-3-phospho-L-serine + H(+) = a 1,2-diacyl-sn-glycero-3-phosphoethanolamine + CO2
- PgsA, Phosphatidylglycerophosphate synthase (COG0558; EC 2.7.8.5): SYNTR_RS05140 (WP_156203522.1, 176 aa)
  a CDP-1,2-diacyl-sn-glycerol + sn-glycerol 3-phosphate = a 1,2-diacyl-sn-glycero-3-phospho-(1'-sn-glycero-3'-phosphate) + CMP + H(+)
- PgpB, Membrane-associated phospholipid phosphatase (COG0671; EC 3.1.3.27): SYNTR_RS00085 (WP_156202587.1, 227 aa)
  a 1,2-diacyl-sn-glycero-3-phospho-(1'-sn-glycero-3'-phosphate) + H2O = a 1,2-diacyl-sn-glycero-3-phospho-(1'-sn-glycerol) + phosphate
Not found in this genome: PlsB (COG2937), PgpA (COG1267)
